# Protein homeostasis > protein quality control > smallHsp holdase chaperone activities > class-C-V protein

Organism: Brassica napus
Source: MapMan bin assignment (PLAZA 5.0)

Genes assigned to this bin (4):
C03p83830, A01p13170, C01p15870, A08p15500

Identifier: 19.1.8.5
Parent bin: Protein homeostasis > protein quality control > smallHsp holdase chaperone activities
